Phenylalanine, tyrosine and tryptophan biosynthesis - Crassaminicella indica
KEGG pathway cras00400
Organism: Crassaminicella indica (Prokaryotes > Bacteria > Clostridia > Crassaminicella)
Projected from a reference pathway through KEGG orthologs, so not all of it need apply to this organism.
Class: Metabolism > Amino acid metabolism

## Shikimate pathway, phosphoenolpyruvate + erythrose-4P => chorismate (module M00022, partly present)
Step 1: Phosphoenolpyruvate + D-Erythrose 4-phosphate => 2-Dehydro-3-deoxy-D-arabino-heptonate 7-phosphate. Phosphoenolpyruvate + D-Erythrose 4-phosphate + H2O <=> 2-Dehydro-3-deoxy-D-arabino-heptonate 7-phosphate + Orthophosphate (R01826, EC 2.5.1.54). Catalysed by 3-deoxy-7-phosphoheptulonate synthase: aroF (KVH43_05615).
Step 2: 2-Dehydro-3-deoxy-D-arabino-heptonate 7-phosphate => 3-Dehydroquinate. 2-Dehydro-3-deoxy-D-arabino-heptonate 7-phosphate <=> 3-Dehydroquinate + Orthophosphate (R03083, EC 4.2.3.4). Catalysed by 3-dehydroquinate synthase: aroB (KVH43_09515).
Step 3: 3-Dehydroquinate <=> 3-Dehydroshikimate. 3-Dehydroquinate <=> 3-Dehydroshikimate + H2O (R03084, EC 4.2.1.10). Catalysed by 3-dehydroquinate dehydratase II: aroQ (KVH43_09540).
Step 4: 3-Dehydroshikimate <=> Shikimate. Reaction R02413. No gene is listed for this step.
Step 5: Shikimate => Shikimate 3-phosphate. ATP + Shikimate <=> ADP + Shikimate 3-phosphate (R02412, EC 2.7.1.71). Catalysed by shikimate kinase: KVH43_09535.
Step 6: Shikimate 3-phosphate <=> 5-O-(1-Carboxyvinyl)-3-phosphoshikimate. Phosphoenolpyruvate + Shikimate 3-phosphate <=> Orthophosphate + 5-O-(1-Carboxyvinyl)-3-phosphoshikimate (R03460, EC 2.5.1.19). Catalysed by 3-phosphoshikimate 1-carboxyvinyltransferase: aroA (KVH43_09520).
Step 7: 5-O-(1-Carboxyvinyl)-3-phosphoshikimate => Chorismate. 5-O-(1-Carboxyvinyl)-3-phosphoshikimate <=> Chorismate + Orthophosphate (R01714, EC 4.2.3.5). Catalysed by chorismate synthase: aroC (KVH43_09525).

## Further reactions
  Chorismate <=> Prephenate (R01715, EC 5.4.99.5). Catalysed by chorismate mutase: KVH43_06205.
  Phenylpyruvate <=> L-Phenylalanine. L-Phenylalanine + 2-Oxoglutarate <=> Phenylpyruvate + L-Glutamate (R00694, EC 2.6.1.1). Catalysed by aspartate aminotransferase: KVH43_02710, KVH43_07500, KVH43_09820.
  3-(4-Hydroxyphenyl)pyruvate <=> L-Tyrosine. L-Tyrosine + 2-Oxoglutarate <=> 3-(4-Hydroxyphenyl)pyruvate + L-Glutamate (R00734, EC 2.6.1.1). Catalysed by aspartate aminotransferase: KVH43_02710, KVH43_07500, KVH43_09820.
